# Flagellar assembly - Pantoea allii
KEGG pathway palt02040
Organism: Pantoea allii (Prokaryotes > Bacteria > Enterobacteria > Pantoea)
The steps and any description are KEGG's general ones. This genome's genes are matched to them by orthology.
Only part of this genome's gene assignments is listed here.
Class: Cellular Processes > Cell motility

## Genes
flgB (ACRPH8_11175): flagellar basal-body rod protein FlgB [K02387]
flgB (ACRPH8_14080): flagellar basal-body rod protein FlgB [K02387]
flgC (ACRPH8_11170): flagellar basal-body rod protein FlgC [K02388]
flgC (ACRPH8_14075): flagellar basal-body rod protein FlgC [K02388]
flgM (ACRPH8_11185): negative regulator of flagellin synthesis FlgM [K02398]
flgM (ACRPH8_14090): negative regulator of flagellin synthesis FlgM [K02398]
flhB (ACRPH8_09385): flagellar biosynthesis protein FlhB [K02401]
flhB (ACRPH8_11270): flagellar biosynthesis protein FlhB [K02401]
fliD (ACRPH8_09085): flagellar hook-associated protein 2 [K02407]
fliD (ACRPH8_11095): flagellar hook-associated protein 2 [K02407]
fliD (ACRPH8_22150): flagellar hook-associated protein 2 [K02407]
fliE (ACRPH8_09025): flagellar hook-basal body complex protein FliE [K02408]
fliE (ACRPH8_11235): flagellar hook-basal body complex protein FliE [K02408]
fliI (ACRPH8_09005): flagellum-specific ATP synthase [K02412; EC 7.4.2.8]
fliI (ACRPH8_11215): flagellum-specific ATP synthase [K02412; EC 7.4.2.8]
fliP (ACRPH8_08970): flagellar biosynthesis protein FliP [K02419]
fliP (ACRPH8_11255): flagellar biosynthesis protein FliP [K02419]
fliT (ACRPH8_09075): flagellar protein FliT [K02423]
tcyJ (ACRPH8_09145): L-cystine transport system substrate-binding protein [K02424]
motA (ACRPH8_09335): chemotaxis protein MotA [K02556]
motA (ACRPH8_11065): chemotaxis protein MotA [K02556]
rpoD (ACRPH8_03485): RNA polymerase primary sigma factor [K03086]
rpoN (ACRPH8_19800): RNA polymerase sigma-54 factor [K03092]
